A KEGG organism pathway
Organism: Brassica oleracea (wild cabbage) (Eukaryotes > Plants > Eudicots > Mustard family)
Genes are placed on KEGG's reference pathway by orthology. The organism may not use every step.

[Interactions and regulation (reference wiring, genes placed by orthology)]
- 106342817 [ATR] phosphorylates 106296164 [FANCM] and 106321863 [FANCI].
- 106296164 [FANCM] binds 106333451 [APITD1].
- 106335652 [TELO2] activates 106342817 [ATR].
- The complex of 106296164 [FANCM] + 106332106 [FANCL] + 106328629 [UBE2T]/106335915 [UBE2T] + 106333451 [APITD1] ubiquitinates 106321863 [FANCI] and 106312680 [FANCD2].
- 106312680 [FANCD2] activates 106297065 [BRCA2]/106334586 [BRCA2] and 106308266 [FAN1].
- 106297065 [BRCA2]/106334586 [BRCA2] activates 106316465 [RAD51]/106332727 [RAD51].
- 106308266 [FAN1] activates the complex of 106328492 [MLH1] + 106327885 [PMS2].
- The complex of 106327974 [BLM] + 106315949 [RMI1] + 106296077 [RMI2] binds 106296164 [FANCM] and 106304380 [RFA1] group (106304380 [RFA1], 106306133 [RFA1], 106306439 [RFA1], 106313709 [RFA1], 106327187 [RFA1], 106331731 [RFA1], 106326050 [RPA3]).
- 106296181 [BRIP1] binds 106297065 [BRCA2]/106334586 [BRCA2].
- 106296181 [BRIP1] activates the complex of 106328492 [MLH1] + 106327885 [PMS2].

[Genes]
- 106300279: DNA polymerase zeta catalytic subunit isoform X1 [K02350; EC 2.7.7.7]
- 106303716: DNA polymerase eta isoform X1 [K03509; EC 2.7.7.7]
- 106296363: DNA polymerase kappa isoform X1 [K03511; EC 2.7.7.7]
- 106301502: DNA repair protein REV1 isoform X1 [K03515; EC 2.7.7.-]
- 106316465: DNA repair protein RAD51 homolog 1-like [K04482]
- 106332727: DNA repair protein RAD51 homolog 1 [K04482]
- 106342817: serine/threonine-protein kinase ATR [K06640; EC 2.7.11.1]
- 106304380: LOW QUALITY PROTEIN: replication protein A 70 kDa DNA-binding subunit D [K07466]
- 106306133: replication protein A 70 kDa DNA-binding subunit A [K07466]
- 106306439: replication protein A 70 kDa DNA-binding subunit E [K07466]
- 106313709: replication protein A 70 kDa DNA-binding subunit D [K07466]
- 106327187: replication protein A 70 kDa DNA-binding subunit C isoform X1 [K07466]
- 106331731: replication protein A 70 kDa DNA-binding subunit B [K07466]
- 106328492: DNA mismatch repair protein MLH1 [K08734]
- 106297065: protein BREAST CANCER SUSCEPTIBILITY 2 homolog B-like [K08775]
- 106334586: protein BREAST CANCER SUSCEPTIBILITY 2 homolog B isoform X1 [K08775]
- 106313677: crossover junction endonuclease MUS81 [K08991; EC 3.1.22.-]
- 106332106: E3 ubiquitin-protein ligase FANCL [K10606; EC 2.3.2.27]
- 106326050: replication factor A3 [K10740]
- 106341794: DNA repair endonuclease UVH1 [K10848; EC 3.1.-.-]
- 106292652: DNA excision repair protein ERCC-1 [K10849]
- 106327885: DNA mismatch repair protein PMS2 [K10858]
- 106309625: crossover junction endonuclease EME1B [K10882; EC 3.1.22.-]
- 106336921: crossover junction endonuclease EME1A-like [K10882; EC 3.1.22.-]
- 106312680: fanconi anemia group D2 protein [K10891]
- 106321863: fanconi anemia group I protein [K10895]
- 106296164: fanconi anemia group M protein [K10896]
- 106327974: ATP-dependent DNA helicase Q-like 3 [K10901; EC 5.6.2.4]
- 106315949: RecQ-mediated genome instability protein 1 [K10990]
- 106335652: telomere length regulation protein TEL2 homolog [K11137]
- 106333451: centromere protein S [K11511]
- 106328629: probable ubiquitin-conjugating enzyme E2 37 [K13960; EC 2.3.2.23]
- 106335915: probable ubiquitin-conjugating enzyme E2 37 [K13960; EC 2.3.2.23]
- 106328553: uncharacterized protein LOC106328553 isoform X1 [K15078; EC 3.6.1.-]
- 106337620: uncharacterized protein LOC106337620 [K15078; EC 3.6.1.-]
- 106296181: Fanconi anemia group J protein homolog [K15362; EC 5.6.2.3]
- 106308266: fanconi-associated nuclease 1 homolog isoform X1 [K15363; EC 3.1.21.-, 3.1.4.1]
- 106296077: RecQ-mediated genome instability protein 2 [K15365]

The pathway described above: Fanconi anemia pathway - Brassica oleracea (wild cabbage)
KEGG pathway boe03460
Class: Genetic Information Processing > Replication and repair
